Organism: Olleya namhaensis. Proteins placed by automatic annotation (unreviewed entries).

Other members. Genes: SAMN05443431_101509 (A0A1I3JQH3)

Pathway: UDP-alpha-D-xylose biosynthesis (nucleotide-sugar biosynthesis) in Olleya namhaensis.
